Organism: Nadsonia fulvescens var. elongata DSM 6958. Proteins placed by automatic annotation (unreviewed entries).

Other members. Genes: NADFUDRAFT_53376 (A0A1E3PEB3)

Pathway: L-alanine degradation via transaminase pathway (amino-acid degradation) in Nadsonia fulvescens var. elongata DSM 6958.
